Teichoic acid biosynthesis - Corynebacterium guangdongense
KEGG pathway cgf00552
Organism: Corynebacterium guangdongense (Prokaryotes > Bacteria > Actinomycetota > Corynebacterium)
Projected from a reference pathway through KEGG orthologs, so not all of it need apply to this organism.
Class: Metabolism > Glycan biosynthesis and metabolism

Reactions
  di-trans,poly-cis-Undecaprenyl diphosphate => di-trans,poly-cis-Undecaprenyl phosphate. di-trans,poly-cis-Undecaprenyl diphosphate + H2O <=> di-trans,poly-cis-Undecaprenyl phosphate + Orthophosphate (R05627, EC 3.6.1.27). Catalysed by undecaprenyl-diphosphatase: uppP (CGUA_06740).
  UDP-N-acetyl-D-glucosamine + di-trans,poly-cis-Undecaprenyl phosphate => N-Acetyl-alpha-D-glucosaminyl-diphospho-ditrans,octacis-undecaprenol. UDP-N-acetyl-D-glucosamine + di-trans,poly-cis-Undecaprenyl phosphate <=> N-Acetyl-alpha-D-glucosaminyl-diphospho-ditrans,octacis-undecaprenol + UMP (R12859, EC 2.7.8.33). Catalysed by UDP-GlcNAc:undecaprenyl-phosphate/decaprenyl-phosphate GlcNAc-1-phosphate transferase: wecA (CGUA_05485).
